UMP biosynthesis via de novo pathway in Crocosphaera chwakensis CCY0110

Class: Pyrimidine metabolism. Proteins placed by automatic annotation (unreviewed entries).

Sub-pathway: (S)-dihydroorotate from bicarbonate
Step 1 of 3: carbamoyl-phosphate synthase (glutamine-hydrolyzing) (EC 6.3.5.5); glutaminase (EC 3.5.1.2). Genes: carA (CY0110_24261, A3ILT6)
  hydrogencarbonate + L-glutamine + 2 ATP + H2O = carbamoyl phosphate + L-glutamate + 2 ADP + phosphate + 2 H(+) [RHEA:18633]
  L-glutamine + H2O = L-glutamate + NH4(+) [RHEA:15889]
Step 1 of 3: carbamoyl-phosphate synthase (glutamine-hydrolyzing) (EC 6.3.5.5); carbamoyl-phosphate synthase (ammonia) (EC 6.3.4.16). Genes: carB (CY0110_27455, A3IR31)
  hydrogencarbonate + L-glutamine + 2 ATP + H2O = carbamoyl phosphate + L-glutamate + 2 ADP + phosphate + 2 H(+) [RHEA:18633]
  hydrogencarbonate + NH4(+) + 2 ATP = carbamoyl phosphate + 2 ADP + phosphate + 2 H(+) [RHEA:18029]
Step 2 of 3: aspartate carbamoyltransferase (EC 2.1.3.2). Genes: pyrB (CY0110_07134, A3IU76)
  carbamoyl phosphate + L-aspartate = N-carbamoyl-L-aspartate + phosphate + H(+) [RHEA:20013]
Step 3 of 3: dihydroorotase (EC 3.5.2.3). Genes: pyrC (CY0110_31785, A3IWJ3)
  (S)-dihydroorotate + H2O = N-carbamoyl-L-aspartate + H(+) [RHEA:24296]

Sub-pathway: orotate from (S)-dihydroorotate (quinone route)
Step 1 of 1: dihydroorotate dehydrogenase (quinone) (EC 1.3.5.2). Genes: pyrD (CY0110_09011, A3IX00)
  (S)-dihydroorotate + a quinone = orotate + a quinol [RHEA:30187]

Sub-pathway: UMP from orotate
Step 1 of 2: orotate phosphoribosyltransferase (EC 2.4.2.10). Genes: pyrE (CY0110_06464, A3IYN5)
  orotidine 5'-phosphate + diphosphate = orotate + 5-phospho-alpha-D-ribose 1-diphosphate [RHEA:10380]
Step 2 of 2: orotidine-5'-phosphate decarboxylase (EC 4.1.1.23). Genes: pyrF (CY0110_10142, A3IGY5)
  orotidine 5'-phosphate + H(+) = UMP + CO2 [RHEA:11596]
Step 2 of 2: orotidine-5'-phosphate decarboxylase (EC 4.1.1.23); orotate phosphoribosyltransferase (EC 2.4.2.10). Genes: pyrE (CY0110_15375, A3IWE0)
  orotidine 5'-phosphate + H(+) = UMP + CO2 [RHEA:11596]
  orotidine 5'-phosphate + diphosphate = orotate + 5-phospho-alpha-D-ribose 1-diphosphate [RHEA:10380]

Not placed at a step:
Other members. Genes: CY0110_23301 (A3IUY5)
